Organism: Serpentinimonas maccroryi. Proteins placed by automatic annotation (unreviewed entries).

Sub-pathway: chorismate from D-erythrose 4-phosphate and phosphoenolpyruvate
Step 1 of 7: 3-deoxy-7-phosphoheptulonate synthase (EC 2.5.1.54). Genes: aroG (SMCB_0082, A0A060NLQ2), aroF (SMCB_2382, A0A060NTC9)
  D-erythrose 4-phosphate + phosphoenolpyruvate + H2O = 7-phospho-2-dehydro-3-deoxy-D-arabino-heptonate + phosphate [RHEA:14717]
Step 2 of 7: 3-dehydroquinate synthase (EC 4.2.3.4). Genes: aroB (SMCB_1881, A0A060NYZ2)
  7-phospho-2-dehydro-3-deoxy-D-arabino-heptonate = 3-dehydroquinate + phosphate [RHEA:21968]
Step 3 of 7: 3-dehydroquinate dehydratase (EC 4.2.1.10). Genes: aroQ (SMCB_0860, A0A060NU49)
  3-dehydroquinate = 3-dehydroshikimate + H2O [RHEA:21096]
Step 4 of 7: shikimate dehydrogenase (NADP(+)) (EC 1.1.1.25). Genes: aroE (SMCB_1021, A0A060NWG6)
  shikimate + NADP(+) = 3-dehydroshikimate + NADPH + H(+) [RHEA:17737]
Step 5 of 7: shikimate kinase (EC 2.7.1.71). Genes: aroK (SMCB_1882, A0A060NRW7)
  shikimate + ATP = 3-phosphoshikimate + ADP + H(+) [RHEA:13121]
Step 6 of 7: 3-phosphoshikimate 1-carboxyvinyltransferase (EC 2.5.1.19). Genes: aroA (SMCB_0734, A0A060NMH2)
  3-phosphoshikimate + phosphoenolpyruvate = 5-O-(1-carboxyvinyl)-3-phosphoshikimate + phosphate [RHEA:21256]
Step 7 of 7: chorismate synthase (EC 4.2.3.5). Genes: aroC (SMCB_0859, A0A060NMS6)
  5-O-(1-carboxyvinyl)-3-phosphoshikimate = chorismate + phosphate [RHEA:21020]

Pathway: chorismate biosynthesis (metabolic intermediate biosynthesis) in Serpentinimonas maccroryi.
